EMBL GEMs Chitinophaga eiseniae DSM 22224: Glycine, serine, alanine, and threonine metabolism
Organism: Chitinophaga eiseniae DSM 22224
3 reactions and 3 genes.
The model file names no subsystems; reactions are grouped by the subsystem or pathway that their identifiers have in BiGG, VMH, KEGG or MetaCyc, so a group may be only a fragment of its pathway.

1. Glycine C acetyltransferase  irreversible, EC 2.3.1.37
   L-2-Amino-3-oxobutanoate + CoA -> Acetyl-CoA + Glycine  (cytosol)
   Genes: WP_078669857.1

2. L-allo-Threonine Aldolase, EC 4.1.2.5
   L-Allo-threonine -> Acetaldehyde + Glycine  (cytosol)
   Genes: WP_078668700.1 or WP_078669120.1

3. Threonine aldolase, EC 4.1.2.5
   L-Threonine -> Acetaldehyde + Glycine  (cytosol)
   Genes: WP_078668700.1 or WP_078669120.1